Organism: Photorhabdus hindustanensis. Proteins placed by automatic annotation (unreviewed entries).

Sub-pathway: D-fructose 6-phosphate from N-acetylneuraminate
Step 5 of 5: glucosamine-6-phosphate deaminase (EC 3.5.99.6). Genes: nagB (C6H66_16005, A0A2S8PYW3)
  alpha-D-glucosamine 6-phosphate + H2O = beta-D-fructose 6-phosphate + NH4(+) [RHEA:12172]

Pathway: N-acetylneuraminate degradation (amino-sugar metabolism) in Photorhabdus hindustanensis.
